Organism: Xylona heveae TC161. Proteins placed by automatic annotation (unreviewed entries).

Sub-pathway: (4-hydroxyphenyl)pyruvate from prephenate (NADP(+) route)
Step 1 of 1: prephenate dehydrogenase (NADP(+)) (EC 1.3.1.13). Genes: L228DRAFT_247135 (A0A165GY86)
  prephenate + NADP(+) = 3-(4-hydroxyphenyl)pyruvate + CO2 + NADPH [RHEA:21640]

Pathway: L-tyrosine biosynthesis (amino-acid biosynthesis) in Xylona heveae TC161.
